# Exopolysaccharide biosynthesis - Natronomonas salina
KEGG pathway nsal00543
Organism: Natronomonas salina (Prokaryotes > Archaea > Methanobacteriota > Natronomonas)
Derived from the reference map by orthology, which does not show that the pathway is active here.
Class: Metabolism > Glycan biosynthesis and metabolism

[Genes]
- cysE (HWV07_02035): serine O-acetyltransferase [K00640; EC 2.3.1.30]
